Organism: Pseudomonas poae. Proteins placed by automatic annotation (unreviewed entries).

Member: 6-carboxytetrahydropterin synthase (EC 4.1.2.50). Genes: queD (CQZ99_19490, A0A2S9EHK3)
  7,8-dihydroneopterin 3'-triphosphate + H2O = 6-carboxy-5,6,7,8-tetrahydropterin + triphosphate + acetaldehyde + 2 H(+) [RHEA:27966]
Member: 7-carboxy-7-deazaguanine synthase (EC 4.3.99.3). Genes: queE (CQZ99_03645, A0A2S9EY31)
  6-carboxy-5,6,7,8-tetrahydropterin + H(+) = 7-carboxy-7-carbaguanine + NH4(+) [RHEA:27974]
Member: 7-cyano-7-deazaguanine synthase (EC 6.3.4.20). Genes: queC (CQZ99_03650, A0A2S9EYF1)
  7-carboxy-7-carbaguanine + NH4(+) + 2 ATP = 7-cyano-7-carbaguanine + 2 AMP + 2 diphosphate + 2 H(+) [RHEA:27982]

Pathway: 7-cyano-7-deazaguanine biosynthesis (purine metabolism) in Pseudomonas poae.
